# Thiamine metabolism - Methylomusa anaerophila
KEGG pathway mana00730
Organism: Methylomusa anaerophila (Prokaryotes > Bacteria > other Bacillota > Methylomusa)
Genes are placed on KEGG's reference pathway by orthology. The organism may not use every step.
Class: Metabolism > Metabolism of cofactors and vitamins

[Thiamine biosynthesis, prokaryotes, AIR (+ DXP/tyrosine) => TMP/TPP (module M00127, partly present)]
1) Sulfur-carrier protein => Adenylyl-[sulfur-carrier protein]. Reaction R07459. No gene is listed for this step.
2) Adenylyl-[sulfur-carrier protein] => Thiocarboxy-[sulfur-carrier protein]. Reaction R07461. No gene is listed for this step.
3) New starting compound: L-Tyrosine => Iminoglycine. L-Tyrosine + S-Adenosyl-L-methionine + Reduced acceptor <=> Iminoglycine + 4-Cresol + 5'-Deoxyadenosine + L-Methionine + Acceptor (R10246, EC 4.1.99.19). Catalysed by 2-iminoacetate synthase: thiH_1 (MAMMFC1_03376), thiH_2 (MAMMFC1_03516).
4) 1-Deoxy-D-xylulose 5-phosphate + Iminoglycine + Thiocarboxy-[sulfur-carrier protein] => 2-[(2R,5Z)-2-Carboxy-4-methylthiazol-5(2H)-ylidene]ethyl phosphate. 1-Deoxy-D-xylulose 5-phosphate + Iminoglycine + Thiocarboxy-[sulfur-carrier protein] <=> 2-[(2R,5Z)-2-Carboxy-4-methylthiazol-5(2H)-ylidene]ethyl phosphate + Sulfur-carrier protein + 2 H2O (R10247, EC 2.8.1.10). Catalysed by thiazole synthase: thiG (MAMMFC1_03515).
5) 2-[(2R,5Z)-2-Carboxy-4-methylthiazol-5(2H)-ylidene]ethyl phosphate => 2-(2-Carboxy-4-methylthiazol-5-yl)ethyl phosphate. Reaction R09977. No gene is listed for this step.
6) New starting compound: Aminoimidazole ribotide => 4-Amino-2-methyl-5-(phosphooxymethyl)pyrimidine. Aminoimidazole ribotide + S-Adenosyl-L-methionine <=> 4-Amino-2-methyl-5-(phosphooxymethyl)pyrimidine + 5'-Deoxyadenosine + L-Methionine + Formate + CO (R03472, EC 4.1.99.17). Catalysed by phosphomethylpyrimidine synthase: thiC (MAMMFC1_02629).
7) 4-Amino-2-methyl-5-(phosphooxymethyl)pyrimidine => 4-Amino-5-hydroxymethyl-2-methylpyrimidine diphosphate. ATP + 4-Amino-2-methyl-5-(phosphooxymethyl)pyrimidine <=> ADP + 4-Amino-5-hydroxymethyl-2-methylpyrimidine diphosphate (R04509, EC 2.7.4.7). Catalysed by hydroxymethylpyrimidine/phosphomethylpyrimidine kinase: thiD (MAMMFC1_01130).
8) 4-Amino-5-hydroxymethyl-2-methylpyrimidine diphosphate + 2-(2-Carboxy-4-methylthiazol-5-yl)ethyl phosphate => Thiamin monophosphate. 4-Amino-5-hydroxymethyl-2-methylpyrimidine diphosphate + 2-(2-Carboxy-4-methylthiazol-5-yl)ethyl phosphate <=> Thiamin monophosphate + Diphosphate + CO2 (R10712, EC 2.5.1.3). Catalysed by thiamine-phosphate pyrophosphorylase: thiE (MAMMFC1_03042).
9) Thiamin monophosphate => Thiamin diphosphate. ATP + Thiamin monophosphate <=> ADP + Thiamin diphosphate (R00617, EC 2.7.4.16). Catalysed by thiamine-monophosphate kinase: thiL (MAMMFC1_02983).

[Thiamine salvage pathway, HMP/HET => TMP (module M00899, partly present)]
1) 5-(2-Hydroxyethyl)-4-methylthiazole => 4-Methyl-5-(2-phosphooxyethyl)thiazole. Reaction R04448. No gene is listed for this step.
2) New starting compound: 4-Amino-5-hydroxymethyl-2-methylpyrimidine => 4-Amino-2-methyl-5-(phosphooxymethyl)pyrimidine. ATP + 4-Amino-5-hydroxymethyl-2-methylpyrimidine <=> ADP + 4-Amino-2-methyl-5-(phosphooxymethyl)pyrimidine (R03471, EC 2.7.1.49). Catalysed by hydroxymethylpyrimidine/phosphomethylpyrimidine kinase: thiD.
3) 4-Amino-2-methyl-5-(phosphooxymethyl)pyrimidine => 4-Amino-5-hydroxymethyl-2-methylpyrimidine diphosphate. Reaction R04509 (thiD), as in step 7 of module M00127.
4) 4-Amino-5-hydroxymethyl-2-methylpyrimidine diphosphate + 4-Methyl-5-(2-phosphooxyethyl)thiazole => Thiamin monophosphate. 4-Amino-5-hydroxymethyl-2-methylpyrimidine diphosphate + 4-Methyl-5-(2-phosphooxyethyl)thiazole <=> Diphosphate + Thiamin monophosphate (R03223, EC 2.5.1.3). Catalysed by thiamine-phosphate pyrophosphorylase: thiE.

[Further reactions]
- Thiamin monophosphate => Thiamine. Thiamin monophosphate + H2O <=> Thiamine + Orthophosphate (R02135, EC 3.1.3.1, 3.1.3.100). Catalysed by alkaline phosphatase: phoA (MAMMFC1_00928); ribosome biogenesis GTPase / thiamine phosphate phosphatase: rsgA (MAMMFC1_03748).
- Thiamin diphosphate => Thiamin monophosphate. Thiamin diphosphate + H2O <=> Thiamin monophosphate + Orthophosphate (R00615, EC 3.6.1.-). Catalysed by ribosome biogenesis GTPase / thiamine phosphate phosphatase: rsgA.
- Thiamin diphosphate => Thiamin triphosphate. Thiamin diphosphate + ADP <=> Thiamin triphosphate + AMP (R11319, EC 2.7.4.3). Catalysed by adenylate kinase: adk (MAMMFC1_02064).
- D-Glyceraldehyde 3-phosphate + Pyruvate => 1-Deoxy-D-xylulose 5-phosphate. Pyruvate + D-Glyceraldehyde 3-phosphate <=> 1-Deoxy-D-xylulose 5-phosphate + CO2 (R05636, EC 2.2.1.7). Catalysed by 1-deoxy-D-xylulose-5-phosphate synthase: dxs_2 (MAMMFC1_03632).
- [Enzyme]-cysteine + L-Cysteine => [Enzyme]-S-sulfanylcysteine. [Enzyme]-cysteine + L-Cysteine <=> [Enzyme]-S-sulfanylcysteine + L-Alanine (R07460, EC 2.8.1.7). Catalysed by cysteine desulfurase: iscS_1 (MAMMFC1_00183), iscS_2 (MAMMFC1_03593).

[Compounds on the reference map, across all species]
NAD+; Pyridoxal phosphate; Pyruvate; Glycine; Thiamin diphosphate; L-Tyrosine; L-Cysteine; D-Glyceraldehyde 3-phosphate; Thiamine; Thiamin monophosphate; 4-Amino-5-hydroxymethyl-2-methylpyrimidine; Thiamine acetic acid; Thiamin triphosphate; Aminoimidazole ribotide; 5-(2-Hydroxyethyl)-4-methylthiazole; 4-Methyl-5-(2-phosphooxyethyl)thiazole; 4-Amino-2-methyl-5-(phosphooxymethyl)pyrimidine; 4-Amino-5-hydroxymethyl-2-methylpyrimidine diphosphate; Thiamine aldehyde; 1-Deoxy-D-xylulose 5-phosphate; Iminoglycine; Sulfur-carrier protein; [Enzyme]-cysteine; [Enzyme]-S-sulfanylcysteine; Adenylyl-[sulfur-carrier protein]; Thiocarboxy-[sulfur-carrier protein]; N-Formyl-4-amino-5-aminomethyl-2-methylpyrimidine; 2-[(2R,5Z)-2-Carboxy-4-methylthiazol-5(2H)-ylidene]ethyl phosphate; 2-(2-Carboxy-4-methylthiazol-5-yl)ethyl phosphate; 4-Amino-5-aminomethyl-2-methylpyrimidine; ADP-5-ethyl-4-methylthiazole-2-carboxylate

[Related pathways]
- Glycolysis / Gluconeogenesis; Purine metabolism; Glycine, serine and threonine metabolism; Cysteine and methionine metabolism; Phenylalanine, tyrosine and tryptophan biosynthesis; Vitamin B6 metabolism
